L-phenylalanine degradation in Marinicauda algicola

Class: Amino-acid degradation. Proteins placed by automatic annotation (unreviewed entries).

Sub-pathway: acetoacetate and fumarate from L-phenylalanine
Step 1 of 6: phenylalanine 4-monooxygenase (EC 1.14.16.1). Genes: E5163_00415 (A0A4S2H2E3)
  (6R)-L-erythro-5,6,7,8-tetrahydrobiopterin + L-phenylalanine + O2 = (4aS,6R)-4a-hydroxy-L-erythro-5,6,7,8-tetrahydrobiopterin + L-tyrosine [RHEA:20273]
